Organism: Homo sapiens

Predicted complexes listed under this subunit:
- [this subunit], DDX49 [hu.MAP]
- [this subunit], ABT1 [hu.MAP3]
- NGDN, [this subunit] [hu.MAP3]

Subunit: NOL10